Phosphotransferase system (PTS) - Periweissella cryptocerci
KEGG pathway wei02060
Organism: Periweissella cryptocerci (Prokaryotes > Bacteria > Bacilli > Periweissella)
Derived from the reference map by orthology, which does not show that the pathway is active here.
Only part of this genome's gene assignments is listed here.
Class: Environmental Information Processing > Membrane transport

The phosphoenolpyruvate (PEP)-dependent phosphotransferase system (PTS) is a major mechanism used by bacteria for uptake of carbohydrates, particularly hexoses, hexitols, and disaccharides, where the source of energy is from PEP. The PTS consists of two general components, enzyme I (EI) and histidine phosphocarrier protein (HPr), and of membrane-bound sugar specific permeases (enzymes II). Each enzyme II (EII) complex consists of one or two hydrophobic integral membrane domains (domains C and D) and two hydrophilic domains (domains A and B). EII complexes may exist as distinct proteins or as a single multidomain protein. The PTS catalyzes the uptake of carbohydrates and their conversion into their respective phosphoesters during transport. There are four successive phosphoryl transfers in the PTS. Initial autophosphorylation of EI, using PEP as a substrate, is followed by transfer of the phosphoryl group from EI to HPr. EIIA catalyzes the self-phosphoryl transfer from HPr after which the phosphoryl group is transferred to histidine or cysteine residues of EIIB. The sugar is transported through the membrane-bound EIIC and is phosphorylated by the appropriate sugar-specific EIIB.

Interactions and regulation (reference wiring, genes placed by orthology)
- D-Glucose is linked to EQG49_01300 [crr] (relation type not given).
- EQG49_01300 [crr] is linked to D-Glucose 6-phosphate (relation type not given).
- D-Mannose is linked to the complex of EQG49_09440 [manY] + manX (relation type not given).
- The complex of EQG49_09440 [manY] + manX is linked to D-Mannose 6-phosphate (relation type not given).
- N-Acetyl-D-glucosamine is linked to EQG49_06140 [nagE] (relation type not given).
- EQG49_06140 [nagE] is linked to N-Acetyl-D-glucosamine 6-phosphate (relation type not given).
- Maltose/D-Glucose is linked to EQG49_01300 [crr] (relation type not given).
- EQG49_01300 [crr] is linked to Maltose 6'-phosphate/D-Glucose 6-phosphate (relation type not given).
- Arbutin/Salicin/Cellobiose is linked to EQG49_01300 [crr] (relation type not given).
- EQG49_01300 [crr] is linked to Arbutin 6-phosphate/Salicin 6-phosphate/6-Phospho-beta-D-glucosyl-(1,4)-D-glucose (relation type not given).
- alpha,alpha-Trehalose is linked to EQG49_01300 [crr] (relation type not given).
- EQG49_01300 [crr] is linked to alpha,alpha'-Trehalose 6-phosphate (relation type not given).
- N-Acetylmuramate is linked to EQG49_01300 [crr] (relation type not given).
- EQG49_01300 [crr] is linked to N-Acetylmuramic acid 6-phosphate (relation type not given).
- Cellobiose/Chitobiose is linked to the complex of EQG49_00960 [celA]/EQG49_08310 [celA] + EQG49_08315 [celC] (relation type not given).
- The complex of EQG49_00960 [celA]/EQG49_08310 [celA] + EQG49_08315 [celC] is linked to N,N'-Diacetylchitobiose 6'-phosphate/6-Phospho-beta-D-glucosyl-(1,4)-D-glucose (relation type not given).

Genes
- EQG49_08315: PTS lactose/cellobiose transporter subunit IIA [K02759; EC 2.7.1.196, 2.7.1.205]
- EQG49_00960: PTS cellobiose transporter subunit IIB [K02760; EC 2.7.1.196, 2.7.1.205]
- EQG49_08310: PTS sugar transporter subunit IIB [K02760; EC 2.7.1.196, 2.7.1.205]
- EQG49_01300: PTS glucose transporter subunit IIA [K02777; EC 2.7.1.-]
- manX (EQG49_09435): PTS mannose transporter subunit IIAB [K02794; EC 2.7.1.191]
- manX (EQG49_10665): PTS mannose transporter subunit IIAB [K02794; EC 2.7.1.191]
- EQG49_09440: mannose/fructose/sorbose family PTS transporter subunit IIC [K02795]
- EQG49_06140: PTS N-acetylglucosamine transporter subunit IIABC [K02804; EC 2.7.1.193]
- ptsP (EQG49_09315): phosphoenolpyruvate--protein phosphotransferase [K08483; EC 2.7.3.9]
